One subsystem of EMBL GEMs Nocardia arizonensis W9405, a genome-scale metabolic model of Nocardia arizonensis W9405: 3 reactions and 2 genes.
The model file names no subsystems; reactions are grouped by the subsystem or pathway that their identifiers have in BiGG, VMH, KEGG or MetaCyc, so a group may be only a fragment of its pathway.

1. 4 hydroxyphenylacetate 3 monooxygenase FADH2, EC 1.14.14.9
   FADH2 + O2 + 4-Hydroxyphenylacetate → FAD + H2O + 3-4-Dihydroxyphenylacetate  (cytosol)

2. 3 4 dihydroxyphenylacetate 2 3 dioxygenase, EC 1.13.11.15
   O2 + 3-4-Dihydroxyphenylacetate → H+ + 2-Hydroxy-5-carboxymethylmuconate-Semialdehyde  (cytosol)

3. 5 carboxy 2 oxohept 3 enedioate decarboxylation
   H+ + 5-Carboxy-2-oxohept-3-enedioate → CO2 + 2-Hydroxyhepta-2-4-dienedioate  (cytosol)
   Genes: WP_054811343.1 or WP_054814359.1

Genes: WP_054811343.1, WP_054814359.1

Subsystem: 4 hydroxyphenylacetate catabolism